Fatty acid biosynthesis in Chryseobacterium angstadtii

Class: Lipid metabolism. Proteins placed by automatic annotation (unreviewed entries).

Member: beta-ketoacyl-[acyl-carrier-protein] synthase III (EC 2.3.1.180). Genes: fabH (ACM46_08705, A0A0J7IDS4)
  malonyl-[ACP] + acetyl-CoA + H(+) = 3-oxobutanoyl-[ACP] + CO2 + CoA [RHEA:12080]
Member: 3-oxoacyl-[acyl-carrier-protein] reductase (EC 1.1.1.100). Genes: ACM46_03535 (A0A0J7LDL5)
  a (3R)-hydroxyacyl-[ACP] + NADP(+) = a 3-oxoacyl-[ACP] + NADPH + H(+) [RHEA:17397]
Member: beta-ketoacyl-[acyl-carrier-protein] synthase I (EC 2.3.1.41); beta-ketoacyl-[acyl-carrier-protein] synthase II (EC 2.3.1.179). Genes: ACM46_19965 (A0A0J7I097), ACM46_02200 (A0A0J7IJ18)
  a fatty acyl-[ACP] + malonyl-[ACP] + H(+) = a 3-oxoacyl-[ACP] + holo-[ACP] + CO2 [RHEA:22836]
  (9Z)-hexadecenoyl-[ACP] + malonyl-[ACP] + H(+) = 3-oxo-(11Z)-octadecenoyl-[ACP] + holo-[ACP] + CO2 [RHEA:55040]
Other members. Genes: ACM46_19145 (A0A0J7HYF2), acpP (ACM46_19970, A0A0J7KQ66)
